Heme biosynthesis in Salinibacterium UTAS2018

Genome GCF_004118935.1 (Actinomycetota); 10 of 14 orthologous groups present.

- GlnS, Glutamyl-tRNA synthetase (COG0008; EC 6.1.1.17): ESZ53_RS05380 (WP_129071883.1, 496 aa)
- HemA, Glutamyl-tRNA reductase (COG0373; EC 1.2.1.70): ESZ53_RS09930 (WP_129072673.1, 411 aa)
- HemL, Glutamate-1-semialdehyde aminotransferase (COG0001; EC 5.4.3.8): ESZ53_RS09965 (WP_129072679.1, 468 aa)
- HemB, Delta-aminolevulinic acid dehydratase (porphobilinogen synthase) (COG0113; EC 4.2.1.24): ESZ53_RS09960 (WP_129072678.1, 331 aa)
- HemC, Porphobilinogen deaminase (COG0181; EC 2.5.1.61): ESZ53_RS09955 (WP_129072677.1, 304 aa)
- HemD, Uroporphyrinogen-III synthase (COG1587; EC 4.2.1.75): ESZ53_RS09985 (WP_129072682.1, 250 aa)
- HemE, Uroporphyrinogen-III decarboxylase (COG0407; EC 4.1.1.37): ESZ53_RS09935 (WP_129072674.1, 352 aa)
- HemN, Coproporphyrinogen III oxidase, SAM-dependent (COG0635; EC 1.3.98.3): ESZ53_RS03750 (WP_129071606.1, 416 aa)
- HemY, Protoporphyrinogen IX oxidase (COG1232; EC 1.3.3.4): ESZ53_RS09940 (WP_246837289.1, 441 aa)
- HemH, Protoheme ferro-lyase (ferrochelatase) (COG0276; EC 4.99.1.1): ESZ53_RS09950 (WP_246837435.1, 386 aa)
Not found in this genome: HemF (COG0408), FldA (COG0716), HemJ (COG1981), CysG2 (COG1648)
